Chorismate biosynthesis in Halorientalis pallida

Class: Metabolic intermediate biosynthesis. Proteins placed by automatic annotation (unreviewed entries).

Sub-pathway: chorismate from D-erythrose 4-phosphate and phosphoenolpyruvate
Step 3 of 7: 3-dehydroquinate dehydratase (EC 4.2.1.10). Genes: aroD (EAF64_12480, A0A498KU11)
  3-dehydroquinate = 3-dehydroshikimate + H2O [RHEA:21096]
Step 4 of 7: shikimate dehydrogenase (NADP(+)) (EC 1.1.1.25). Genes: aroE (EAF64_11970, A0A498KU32)
  shikimate + NADP(+) = 3-dehydroshikimate + NADPH + H(+) [RHEA:17737]
Step 5 of 7: shikimate kinase (EC 2.7.1.71). Genes: aroK (EAF64_10455, A0A498L1U7)
  shikimate + ATP = 3-phosphoshikimate + ADP + H(+) [RHEA:13121]
Step 6 of 7: 3-phosphoshikimate 1-carboxyvinyltransferase (EC 2.5.1.19). Genes: aroA (EAF64_10515, A0A498L0U5)
  3-phosphoshikimate + phosphoenolpyruvate = 5-O-(1-carboxyvinyl)-3-phosphoshikimate + phosphate [RHEA:21256]
Step 7 of 7: chorismate synthase (EC 4.2.3.5). Genes: aroC (EAF64_10520, A0A498L389)
  5-O-(1-carboxyvinyl)-3-phosphoshikimate = chorismate + phosphate [RHEA:21020]
